A KEGG organism pathway
Organism: Shewanella inventionis (Prokaryotes > Bacteria > other Gammaproteobacteria > Shewanella)
Derived from the reference map by orthology, which does not show that the pathway is active here.

## Reaction sequence 1
Step 1: Chorismate <=> Isochorismate (R01717, EC 5.4.4.2). Catalysed by menaquinone-specific isochorismate synthase: K8B83_01235.
Step 2: Isochorismate => 2-Succinyl-5-enolpyruvyl-6-hydroxy-3-cyclohexene-1-carboxylate. Isochorismate + 2-Oxoglutarate <=> 2-Succinyl-5-enolpyruvyl-6-hydroxy-3-cyclohexene-1-carboxylate + CO2 (R08165, EC 2.2.1.9). Catalysed by 2-succinyl-5-enolpyruvyl-6-hydroxy-3-cyclohexene-1-carboxylate synthase: menD (K8B83_00480).
Step 3: 2-Succinyl-5-enolpyruvyl-6-hydroxy-3-cyclohexene-1-carboxylate => (1R,6R)-6-Hydroxy-2-succinylcyclohexa-2,4-diene-1-carboxylate. 2-Succinyl-5-enolpyruvyl-6-hydroxy-3-cyclohexene-1-carboxylate <=> (1R,6R)-6-Hydroxy-2-succinylcyclohexa-2,4-diene-1-carboxylate + Pyruvate (R08166, EC 4.2.99.20). Catalysed by 2-succinyl-6-hydroxy-2,4-cyclohexadiene-1-carboxylate synthase: menH (K8B83_00485).
Step 4: (1R,6R)-6-Hydroxy-2-succinylcyclohexa-2,4-diene-1-carboxylate => 2-Succinylbenzoate. 2-Succinylbenzoate + H2O <=> (1R,6R)-6-Hydroxy-2-succinylcyclohexa-2,4-diene-1-carboxylate (R04031, EC 4.2.1.113). Catalysed by o-succinylbenzoate synthase: menC (K8B83_00490).
Step 5: 2-Succinylbenzoate => 2-Succinylbenzoyl-CoA. ATP + 2-Succinylbenzoate + CoA <=> AMP + Diphosphate + 2-Succinylbenzoyl-CoA (R04030, EC 6.2.1.26). Catalysed by o-succinylbenzoate---CoA ligase: menE (K8B83_00495).
Step 6: 2-Succinylbenzoyl-CoA <=> 1,4-Dihydroxy-2-naphthoyl-CoA. 2-Succinylbenzoyl-CoA <=> 1,4-Dihydroxy-2-naphthoyl-CoA + H2O (R07263, EC 4.1.3.36). Catalysed by naphthoate synthase: K8B83_01810.
Step 7: 1,4-Dihydroxy-2-naphthoyl-CoA => 1,4-Dihydroxy-2-naphthoate. 1,4-Dihydroxy-2-naphthoyl-CoA + H2O <=> 1,4-Dihydroxy-2-naphthoate + CoA (R07262, EC 3.1.2.28). Catalysed by 1,4-dihydroxy-2-naphthoyl-CoA hydrolase: K8B83_20410.
Step 8: 1,4-Dihydroxy-2-naphthoate + all-trans-Polyprenyl diphosphate => Demethylmenaquinol. all-trans-Polyprenyl diphosphate + 1,4-Dihydroxy-2-naphthoate <=> Demethylmenaquinol + Diphosphate + CO2 (R10757, EC 2.5.1.74). Catalysed by 1,4-dihydroxy-2-naphthoate polyprenyltransferase: K8B83_16905.
Step 9: Demethylmenaquinol => Menaquinol. Demethylmenaquinol + S-Adenosyl-L-methionine <=> Menaquinol + S-Adenosyl-L-homocysteine (R09736, EC 2.1.1.163). Catalysed by demethylmenaquinone methyltransferase / 2-methoxy-6-polyprenyl-1,4-benzoquinol methylase: ubiE (K8B83_20880).

## Reaction sequence 2
Step 1: Chorismate <=> 4-Hydroxybenzoate. 4-Hydroxybenzoate + Pyruvate <=> Chorismate (R01302, EC 4.1.3.40). Catalysed by chorismate lyase: K8B83_02435.
Step 2: 4-Hydroxybenzoate + all-trans-Polyprenyl diphosphate => 4-Hydroxy-3-polyprenylbenzoate. all-trans-Polyprenyl diphosphate + 4-Hydroxybenzoate <=> 4-Hydroxy-3-polyprenylbenzoate + Diphosphate (R05000, EC 2.5.1.39). Catalysed by 4-hydroxybenzoate polyprenyltransferase: ubiA (K8B83_05325).
Step 3: 4-Hydroxy-3-polyprenylbenzoate => 2-Polyprenylphenol. 2-Polyprenylphenol + CO2 <=> 4-Hydroxy-3-polyprenylbenzoate (R04985, EC 4.1.1.98). Catalysed by 4-hydroxy-3-polyprenylbenzoate decarboxylase: ubiD (K8B83_05350); flavin prenyltransferase: K8B83_20185.
Step 4: 2-Polyprenylphenol => 2-Polyprenyl-6-hydroxyphenol. 2-Polyprenylphenol + NADPH + H+ + Oxygen <=> 2-Polyprenyl-6-hydroxyphenol + NADP+ + H2O (R08768, EC 1.14.13.240). Catalysed by 2-polyprenylphenol 6-hydroxylase: K8B83_06135.
Step 5: 2-Polyprenyl-6-hydroxyphenol => 2-Polyprenyl-6-methoxyphenol. 2-Polyprenyl-6-hydroxyphenol + S-Adenosyl-L-methionine <=> 2-Polyprenyl-6-methoxyphenol + S-Adenosyl-L-homocysteine (R08769, EC 2.1.1.222). Catalysed by 2-polyprenyl-6-hydroxyphenyl methylase / 3-demethylubiquinone-9 3-methyltransferase: ubiG (K8B83_12225).
Step 6: 2-Polyprenyl-6-methoxyphenol => 2-Methoxy-6-all-trans-polyprenyl-1,4-benzoquinol. 2-Polyprenyl-6-methoxyphenol + Oxygen <=> 2-Methoxy-6-all-trans-polyprenyl-1,4-benzoquinol + H2O (R12658, EC 1.14.13.-). Catalysed by 2-octaprenyl-6-methoxyphenol hydroxylase: ubiH (K8B83_06130).
Step 7: 2-Methoxy-6-all-trans-polyprenyl-1,4-benzoquinol => 5-Methoxy-2-methyl-3-(all-trans-polyprenyl)benzene-1,4-diol. S-Adenosyl-L-methionine + 2-Methoxy-6-all-trans-polyprenyl-1,4-benzoquinol <=> S-Adenosyl-L-homocysteine + 5-Methoxy-2-methyl-3-(all-trans-polyprenyl)benzene-1,4-diol (R09737, EC 2.1.1.201). Catalysed by demethylmenaquinone methyltransferase / 2-methoxy-6-polyprenyl-1,4-benzoquinol methylase: ubiE.
Step 8: 5-Methoxy-2-methyl-3-(all-trans-polyprenyl)benzene-1,4-diol => 3-Demethylubiquinol. 5-Methoxy-2-methyl-3-(all-trans-polyprenyl)benzene-1,4-diol + Reduced acceptor + Oxygen <=> 3-Demethylubiquinol + Acceptor + H2O (R12067, EC 1.14.99.60). Catalysed by 3-demethoxyubiquinol 3-hydroxylase: K8B83_19345.
Step 9: 3-Demethylubiquinol => Ubiquinol. S-Adenosyl-L-methionine + 3-Demethylubiquinol <=> S-Adenosyl-L-homocysteine + Ubiquinol (R12657, EC 2.1.1.64). Catalysed by 2-polyprenyl-6-hydroxyphenyl methylase / 3-demethylubiquinone-9 3-methyltransferase: ubiG.

## Reaction sequence 3
Step 1: Chorismate <=> 4-Hydroxybenzoate. Reaction R01302 (K8B83_02435), as in step 1 of reaction sequence 2.
Step 2: 4-Hydroxybenzoate + all-trans-Polyprenyl diphosphate => 4-Hydroxy-3-polyprenylbenzoate. Reaction R05000 (ubiA), as in step 2 of reaction sequence 2.
Step 3: 4-Hydroxy-3-polyprenylbenzoate => 2-Polyprenylphenol. Reaction R04985 (ubiD, K8B83_20185), as in step 3 of reaction sequence 2.
Step 4: 2-Polyprenylphenol => 2-Polyprenyl-6-hydroxyphenol. 2-Polyprenylphenol + Prephenate + Acceptor <=> 2-Polyprenyl-6-hydroxyphenol + Phenylpyruvate + CO2 + Reduced acceptor (R13439, EC 1.97.1.15). Catalysed by 2-(all-trans-polyprenyl)phenol 6-hydroxylase (prephenate) UbiU: K8B83_08175; 2-(all-trans-polyprenyl)phenol 6-hydroxylase (prephenate) UbiV: K8B83_08170.
Step 5: 2-Polyprenyl-6-hydroxyphenol => 2-Polyprenyl-6-methoxyphenol. Reaction R08769 (ubiG), as in step 5 of reaction sequence 2.
Step 6: 2-Polyprenyl-6-methoxyphenol => 2-Methoxy-6-all-trans-polyprenyl-1,4-benzoquinol. 2-Polyprenyl-6-methoxyphenol + Prephenate + Acceptor <=> 2-Methoxy-6-all-trans-polyprenyl-1,4-benzoquinol + Phenylpyruvate + CO2 + Reduced acceptor (R13440, EC 1.97.1.15). Catalysed by 2-(all-trans-polyprenyl)phenol 6-hydroxylase (prephenate) UbiU: K8B83_08175; 2-(all-trans-polyprenyl)phenol 6-hydroxylase (prephenate) UbiV: K8B83_08170.
Step 7: 2-Methoxy-6-all-trans-polyprenyl-1,4-benzoquinol => 5-Methoxy-2-methyl-3-(all-trans-polyprenyl)benzene-1,4-diol. Reaction R09737 (ubiE), as in step 7 of reaction sequence 2.
Step 8: 5-Methoxy-2-methyl-3-(all-trans-polyprenyl)benzene-1,4-diol => 3-Demethylubiquinol. 5-Methoxy-2-methyl-3-(all-trans-polyprenyl)benzene-1,4-diol + Prephenate + Acceptor <=> 3-Demethylubiquinol + Phenylpyruvate + CO2 + Reduced acceptor (R13441, EC 1.97.1.15). Catalysed by 2-(all-trans-polyprenyl)phenol 6-hydroxylase (prephenate) UbiU: K8B83_08175; 2-(all-trans-polyprenyl)phenol 6-hydroxylase (prephenate) UbiV: K8B83_08170.
Step 9: 3-Demethylubiquinol => Ubiquinol. Reaction R12657 (ubiG), as in step 9 of reaction sequence 2.

## Further reactions
- Links 2-Polyprenyl-3-methyl-6-methoxy-1,4-benzoquinone and 2-Polyprenyl-3-methyl-5-hydroxy-6-methoxy-1,4-benzoquinone. 2-Polyprenyl-3-methyl-6-methoxy-1,4-benzoquinone + Reduced acceptor + Oxygen <=> 2-Polyprenyl-3-methyl-5-hydroxy-6-methoxy-1,4-benzoquinone + Acceptor + H2O (R08775, EC 1.14.13.-). Catalysed by 3-demethoxyubiquinol 3-hydroxylase: K8B83_19345.
- 3-(4-Hydroxyphenyl)pyruvate => Homogentisate. 3-(4-Hydroxyphenyl)pyruvate + Oxygen <=> Homogentisate + CO2 (R02521, EC 1.13.11.27). Catalysed by 4-hydroxyphenylpyruvate dioxygenase: hppD (K8B83_11360).
- 2-Polyprenyl-6-methoxyphenol + Oxygen <=> 2-Polyprenyl-6-methoxy-1,4-benzoquinone + H2O (R08773, EC 1.14.13.-). Catalysed by 2-octaprenyl-6-methoxyphenol hydroxylase: ubiH.
- 2-Polyprenyl-6-methoxy-1,4-benzoquinone + S-Adenosyl-L-methionine <=> 2-Polyprenyl-3-methyl-6-methoxy-1,4-benzoquinone + S-Adenosyl-L-homocysteine (R08774). Catalysed by demethylmenaquinone methyltransferase / 2-methoxy-6-polyprenyl-1,4-benzoquinol methylase: ubiE.

## Other genes on the map
- K8B83_08180: SCP2 sterol-binding domain-containing protein [K24843]

Name of this pathway: Ubiquinone and other terpenoid-quinone biosynthesis - Shewanella inventionis
KEGG pathway sinv00130
Class: Metabolism > Metabolism of cofactors and vitamins

Ubiquinone (UQ), also called coenzyme Q, and plastoquinone (PQ) are electron carriers in oxidative phosphorylation and photosynthesis, respectively. The quinoid nucleus of ubiquinone is derived from the shikimate pathway; 4-hydroxybenzoate is directly formed from chorismate in bacteria, while it can be formed from either chorismate or tyrosine in yeast. The following biosynthesis of terpenoid moiety involves reactions of prenylation, decarboxylation, and three hydroxylations alternating with three methylations. The order of these reactions are somewhat different between bacteria and yeast. Phylloquinone (vitamin K1), menaquinone (vitamin K2), and tocopherol (vitamin E) are fat-soluble vitamins. Phylloquinone is a compound present in all photosynthetic plants serving as a cofactor for photosystem I-mediated electron transport. Menaquinone is an obligatory component of the electron-transfer pathway in bacteria.

## Modules complete in this genome
- Menaquinone biosynthesis, chorismate (+ polyprenyl-PP) => menaquinol (M00116)
- Ubiquinone biosynthesis, prokaryotes, chorismate (+ polyprenyl-PP) => ubiquinol (M00117)
- Ubiquinone biosynthesis, O2-independent, prokaryotes, chorismate (+ polyprenyl-PP) => ubiquinol (M00989)
